[NiFe] hydrogenase maturation in Methylomicrobium album BG8

Class: Protein modification. Proteins placed by automatic annotation (unreviewed entries).

Member. Genes: Metal_1164 (H8GHZ1)
  C-terminal L-cysteinyl-[HypE protein] + carbamoyl phosphate + ATP + H2O = C-terminal S-carboxamide-L-cysteinyl-[HypE protein] + AMP + phosphate + diphosphate + H(+) [RHEA:55636]
